AMP biosynthesis via salvage pathway in Polaribacter atrinae

Class: Purine metabolism. Proteins placed by automatic annotation (unreviewed entries).

Sub-pathway: AMP from ADP
Step 1 of 1: adenylate kinase (EC 2.7.4.3). Genes: adk (LPB303_13590, A0A176T5F1)
  AMP + ATP = 2 ADP [RHEA:12973]
